farnesene biosynthesis

Organism: Manihot esculenta
Source: CassavaCyc enzyme list, placed on PMN pathways by enzyme name (computationally predicted pathway/genome database)

Identifier: PWY-5725
Pathway class: Generation of Precursor Metabolites and Energy; Sesquiterpenoid Biosynthesis
Linked pathways: (2E,6E)-farnesyl diphosphate -> trans, trans-farnesyl diphosphate biosynthesis
Evidence in the reference record: experimental
References: PMID 15918888

Summary (from the reference record of this pathway):
Farnesenes are a group of closely related sesquiterpenoids and occur as α- and β- isomers. The α-farnesene can exist in four isomeric forms, (E,E)-α-farnesene, (E,Z), (Z,Z), and (Z,E)-α-farnesene, of these, the most abundant one is (E,E)-alpha;-farnesene. (E,E)-α-farnesene is produced by a number of plant tissues in response to herbivory, wounding, pathogen and general defense [PMID 15896363] and it is emitted as an attractant in codling moth and is a sex pheromone in mice [PMID 1798765]. There is also evidence for differential levels of α-farnesene emissions from the flowers of various ecotypes of Arabidopsis, but it is unclear whether this is the E,E or E,Z form of the compound [PMID 15918888]. (E)-β-farnesene is regarded as an alarm pheromone of aphids and wild potato (S. barthaultii) releases this compound from its trichomes as a defense against aphids. This compound can also be detected in the set of volatiles emitted from Arabidopsis flowers [PMID 15918888]. Biosynthesis of (E,E)-α-farnesene has been extensively studied in apples as they result in a serious physiological condition called scald, affecting the commercial aspects of fruit storage and saleability [PMID 14740213]. Accumulation of (E,E)-α-farnesene is in the the epidermal and hypodermal cell layers of fruits, and high levels are reported in the epicuticular coating of scald-susceptible apples during the first weeks of storage [PMID 14740213]. Farnesenes are synthesized via the mevalonate pathway I through trans, trans-farnesyl diphosphate biosynthesis and the final rate limiting enzyme (farnesene synthase) converts (2E,6E)-farnesyl diphosphate into farnesene.

Reaction steps:
1. (2E,6E)-farnesyl diphosphate => (E,E)-α-farnesene + diphosphate (EC 4.2.3.46; RXN-8574)
   enzyme: (E,E)-alpha-farnesene synthase, encoded by Manes.17G041800
2. (2E,6E)-farnesyl diphosphate => (E)-β-farnesene + diphosphate (EC 4.2.3.47; RXN-8422)
   no enzyme is linked to this step in the database
3. (2E,6E)-farnesyl diphosphate => (Z,E)-α-farnesene + diphosphate (EC 4.2.3; RXN-8931)
   no enzyme is linked to this step in the database
   follows step 1

Genes (1): Manes.17G041800
